A KEGG organism pathway
Organism: Phyllobacterium pellucidum (Prokaryotes > Bacteria > Alphaproteobacteria > Phyllobacterium)
Projected from a reference pathway through KEGG orthologs, so not all of it need apply to this organism.
Only part of this genome's gene assignments is listed here.

Reaction sequence 1 (genes listed for only part of it):
1. L-Aspartate => 4-Phospho-L-aspartate. Reaction R00480.
2. 4-Phospho-L-aspartate => L-Aspartate 4-semialdehyde. Reaction R02291.
3. L-Aspartate 4-semialdehyde => (2S,4S)-4-Hydroxy-2,3,4,5-tetrahydrodipicolinate. Reaction R10147.
4. (2S,4S)-4-Hydroxy-2,3,4,5-tetrahydrodipicolinate => 2,3,4,5-Tetrahydrodipicolinate. 2,3,4,5-Tetrahydrodipicolinate + NAD+ + H2O <=> (2S,4S)-4-Hydroxy-2,3,4,5-tetrahydrodipicolinate + NADH + H+ (R04198, EC 1.17.1.8). Catalysed by 4-hydroxy-tetrahydrodipicolinate reductase: dapB (LLE51_002990). Alternatively: 2,3,4,5-Tetrahydrodipicolinate + NADP+ + H2O <=> (2S,4S)-4-Hydroxy-2,3,4,5-tetrahydrodipicolinate + NADPH + H+ (R04199, EC 1.17.1.8). Catalysed by 4-hydroxy-tetrahydrodipicolinate reductase: dapB.
5. 2,3,4,5-Tetrahydrodipicolinate => N-Succinyl-2-L-amino-6-oxoheptanedioate. Succinyl-CoA + 2,3,4,5-Tetrahydrodipicolinate + H2O <=> CoA + N-Succinyl-2-L-amino-6-oxoheptanedioate (R04365, EC 2.3.1.117). Catalysed by 2,3,4,5-tetrahydropyridine-2,6-dicarboxylate N-succinyltransferase: dapD (LLE51_004905).
6. N-Succinyl-2-L-amino-6-oxoheptanedioate <=> N-Succinyl-LL-2,6-diaminoheptanedioate. Reaction R04475.
7. N-Succinyl-LL-2,6-diaminoheptanedioate => LL-2,6-Diaminoheptanedioate. Reaction R02734.
8. LL-2,6-Diaminoheptanedioate <=> meso-2,6-Diaminoheptanedioate (R02735, EC 5.1.1.7). Catalysed by diaminopimelate epimerase: dapF (LLE51_002280).
9. meso-2,6-Diaminoheptanedioate => L-Lysine. meso-2,6-Diaminoheptanedioate <=> L-Lysine + CO2 (R00451, EC 4.1.1.20). Catalysed by diaminopimelate decarboxylase: lysA (LLE51_000320).

Name of this pathway: Lysine biosynthesis - Phyllobacterium pellucidum
KEGG pathway pped00300
Class: Metabolism > Amino acid metabolism

Modules complete in this genome:
* Lysine biosynthesis, succinyl-DAP pathway, aspartate => lysine (M00016)
